Organism: Gossypium mustelinum. Proteins placed by automatic annotation (unreviewed entries).

Sub-pathway: sn-glycerol 3-phosphate from glycerol
Step 1 of 1: glycerol kinase (EC 2.7.1.30). Genes: E1A91_D06G141400v1 (A0A5D2ULE2), E1A91_A06G126400v1 (A0A5D2YV30)
  glycerol + ATP = sn-glycerol 3-phosphate + ADP + H(+) [RHEA:21644]

Pathway: glycerol degradation via glycerol kinase pathway (polyol metabolism) in Gossypium mustelinum.
